L-leucine degradation in Globisporangium ultimum DAOM BR144

Class: Amino-acid degradation. Proteins placed by automatic annotation (unreviewed entries).

Sub-pathway: (S)-3-hydroxy-3-methylglutaryl-CoA from 3-isovaleryl-CoA
Step 2 of 3: methylcrotonoyl-CoA carboxylase (EC 6.4.1.4). Genes: PYU1_G011027 (K3X1F2)
  3-methylbut-2-enoyl-CoA + hydrogencarbonate + ATP = 3-methyl-(2E)-glutaconyl-CoA + ADP + phosphate + H(+) [RHEA:13589]
